Organism: Beta vulgaris subsp. vulgaris
Source: MapMan bin assignment (MapMan store resource 534)

Genes assigned to this bin (1):
- bv7_179500_kggs

MapMan bin: Cell division > endoreduplication > somatic DNA topoisomerase VI complex > subunit TOP6A
Identifier: 13.9.1.1
Parent bin: Cell division > endoreduplication > somatic DNA topoisomerase VI complex
